EMBL GEMs Spirosoma endophyticum DSM 26130: Citric Acid Cycle
Organism: Spirosoma endophyticum DSM 26130
12 reactions and 14 genes.
The model file names no subsystems; reactions are grouped by the subsystem or pathway that their identifiers have in BiGG, VMH, KEGG or MetaCyc, so a group may be only a fragment of its pathway.

1. Oxoglutarate dehydrogenase (dihydrolipoamide S-succinyltransferase), EC 2.3.1.61
   CoA + S Succinyldihydrolipoamide => Succinyl-CoA + Dihydrolipoamide  (cytosol)
   Genes: WP_093825612.1

2. Succinyl-CoA synthetase (ADP-forming), EC 6.2.1.5
   ATP + CoA + Succinate <=> ADP + Phosphate + Succinyl-CoA  (cytosol)
   Genes: WP_093822798.1 and WP_093828551.1

3. Fumarase, EC 4.2.1.2
   Fumarate + H2O <=> L-Malate  (cytosol)
   Genes: WP_093823714.1

4. Malate dehydrogenase, EC 1.1.1.37
   L-Malate + NAD+ <=> H+ + NADH + Oxaloacetate  (cytosol)
   Genes: WP_093827216.1 or WP_093832208.1

5. Citrate synthase, EC 2.3.3.3
   Acetyl-CoA + H2O + Oxaloacetate => Citrate + CoA + H+  (cytosol)
   Genes: WP_093825590.1

6. Aconitase, EC 4.2.1.3
   Citrate <=> Isocitrate  (cytosol)
   Genes: WP_093822541.1

7. Isocitrate dehydrogenase (NADP), EC 1.1.1.42
   Isocitrate + NADP+ <=> 2-Oxoglutarate + CO2 + NADPH  (cytosol)
   Genes: WP_093827847.1

8. 2-Oxogluterate dehydrogenase, EC 2.3.1.61
   2-Oxoglutarate + CoA + NAD+ => CO2 + NADH + Succinyl-CoA  (cytosol)
   Genes: WP_093825612.1 and WP_093825614.1 and WP_093826135.1

9. 2 oxoglutarate decarboxylase, EC 4.1.1.71
   2-Oxoglutarate + H+ => CO2 + Succinic semialdehyde  (cytosol)
   Genes: WP_093822580.1

10. Malate dehydrogenase (ubiquinone 8 as acceptor)
   L-Malate + Ubiquinone-8 => Oxaloacetate + Ubiquinol-8  (cytosol)
   Genes: WP_093831672.1

11. Malate dehydrogenase (menaquinone 8 as acceptor)
   L-Malate + Menaquinone 8 => Menaquinol 8 + Oxaloacetate  (cytosol)
   Genes: WP_093831672.1

12. Succinate dehydrogenase, EC 1.3.5.1
   FADH2 + Fumarate => FAD + Succinate  (cytosol)
   Genes: WP_093825604.1